Organism: Colletotrichum fructicola Nara gc5. Proteins placed by automatic annotation (unreviewed entries).

Member: succinate-semialdehyde dehydrogenase (NAD(+)) (EC 1.2.1.24); succinate-semialdehyde dehydrogenase [NAD(P)(+)] (EC 1.2.1.16); succinate-semialdehyde dehydrogenase (NADP(+)) (EC 1.2.1.79). Genes: davD-1 (CGGC5_v013141, L2FA99), gabD-2 (CGGC5_v006765, L2FAP6), CGGC5_v008842 (L2G019), davD-2 (CGGC5_v014283, A0A7J6IKR6), davD-0 (CGGC5_v012542, A0A7J6IPM6)
  succinate semialdehyde + NAD(+) + H2O = succinate + NADH + 2 H(+) [RHEA:13217]
  succinate semialdehyde + NADP(+) + H2O = succinate + NADPH + 2 H(+) [RHEA:13213]

Pathway: 4-aminobutanoate degradation (amino-acid degradation) in Colletotrichum fructicola Nara gc5.
